# Autophagy - other - Vicugna pacos (alpaca)
KEGG pathway vpc04136
Organism: Vicugna pacos (alpaca) (Eukaryotes > Animals > Mammals > Artiodactyla)
Projected from a reference pathway through KEGG orthologs, so not all of it need apply to this organism.
Class: Cellular Processes > Transport and catabolism

Interactions and regulation (reference wiring, genes placed by orthology)
Key: -> activation, -| inhibition, => induced expression, =| repressed expression, --- binding, -+- dissociation, ..> indirect effect, -/- lost interaction, ... state change.
RPTOR --- MTOR
MTOR --- MLST8
the complex of RPTOR + MTOR + MLST8 -| the complex of ULK2 + ATG13 + ATG101 (phosphorylation)
the complex of RPTOR + MTOR + MLST8 -> IGBP1
IGBP1 -> PPP2CB/PPP2CA
PPP2CB/PPP2CA -| the complex of ULK2 + ATG13 + ATG101 (dephosphorylation)
ULK2 -> ATG13
ATG13 --- ATG101
PIK3C3 -> 1-Phosphatidyl-D-myo-inositol (phosphorylation)
ATG10 -> ATG12
ATG5 --- ATG12
ATG16L1 --- the complex of ATG12 + ATG5
the complex of ATG16L1 + ATG12 + ATG5 -> GABARAPL2/GABARAP/GABARAPL1 (indirect effect)
the complex of ATG16L1 + ATG12 + ATG5 -> ATG3
ATG3 -> GABARAPL2/GABARAP/GABARAPL1
ATG4A group (ATG4A, ATG4D, ATG4C, ATG4B) -> GABARAPL2/GABARAP/GABARAPL1
ATG4A group -| the complex of GABARAPL2/GABARAP/GABARAPL1 + Phosphatidylethanolamine
ATG7 -> ATG12; GABARAPL2/GABARAP/GABARAPL1

Genes
PIK3C3 (102538248): LOW QUALITY PROTEIN: phosphatidylinositol 3-kinase catalytic subunit type 3 [K00914; EC 2.7.1.137]
PPP2CB (102536954): serine/threonine-protein phosphatase 2A catalytic subunit beta isoform [K04382; EC 3.1.3.16]
PPP2CA (102537087): serine/threonine-protein phosphatase 2A catalytic subunit alpha isoform [K04382; EC 3.1.3.16]
MTOR (102529880): LOW QUALITY PROTEIN: serine/threonine-protein kinase mTOR [K07203; EC 2.7.11.1]
RPTOR (102525985): LOW QUALITY PROTEIN: regulatory-associated protein of mTOR [K07204]
MLST8 (102525929): target of rapamycin complex subunit LST8 [K08266]
ULK2 (102542499): serine/threonine-protein kinase ULK2 isoform X2 [K08269; EC 2.7.11.1]
ATG13 (102535524): autophagy-related protein 13 [K08331]
PIK3R4 (102535091): phosphoinositide 3-kinase regulatory subunit 4 isoform X1 [K08333; EC 2.7.11.1]
BECN1 (102535705): beclin [K08334]
BECN2 (102541166): beclin [K08334]
ATG12 (102534492): ubiquitin-like protein ATG12 isoform X1 [K08336]
ATG7 (102524877): ubiquitin-like modifier-activating enzyme ATG7 [K08337]
ATG5 (102526630): autophagy-related protein 5 [K08339]
GABARAPL2 (102535253): gamma-aminobutyric acid receptor-associated protein-like 2 isoform X2 [K08341]
GABARAP (102537709): gamma-aminobutyric acid receptor-associated protein [K08341]
GABARAPL1 (102543771): gamma-aminobutyric acid receptor-associated protein-like 1 [K08341]
ATG4A (102527170): cysteine protease ATG4 [K08342; EC 3.4.22.-]
ATG4D (102530457): cysteine protease ATG4 [K08342; EC 3.4.22.-]
ATG4C (102537724): cysteine protease ATG4 [K08342; EC 3.4.22.-]
ATG4B (102543645): cysteine protease ATG4 [K08342; EC 3.4.22.-]
ATG3 (102536181): ubiquitin-like-conjugating enzyme ATG3 [K08343]
IGBP1 (102530860): immunoglobulin-binding protein 1 [K17606]
ATG10 (102544712): ubiquitin-like-conjugating enzyme ATG10 [K17888]
ATG16L1 (102535850): autophagy-related protein 16-1 [K17890]
ATG2B (102537173): autophagy-related protein 2 [K17906]
ATG2A (102544202): autophagy-related protein 2 [K17906]
ATG9A (102531534): autophagy-related protein 9 [K17907]
ATG9B (102535931): autophagy-related protein 9 [K17907]
WIPI2 (102535016): autophagy-related protein 18 [K17908]
WIPI1 (102543841): autophagy-related protein 18 [K17908]
ATG101 (102530520): autophagy-related protein 101 [K19730]
